Pathway: Tyrosine metabolism - Clavibacter capsici
KEGG pathway ccap00350
Organism: Clavibacter capsici (Prokaryotes > Bacteria > Actinomycetota > Clavibacter)
The steps and any description are KEGG's general ones. This genome's genes are matched to them by orthology.
Class: Metabolism > Amino acid metabolism

Reactions:
L-Tyrosine <=> 3-(4-Hydroxyphenyl)pyruvate. L-Tyrosine + 2-Oxoglutarate <=> 3-(4-Hydroxyphenyl)pyruvate + L-Glutamate (R00734, EC 2.6.1.1, 2.6.1.9). Catalysed by aspartate aminotransferase: AES38_13530; histidinol-phosphate aminotransferase: AES38_07190, AES38_14365.
Succinate semialdehyde => Succinate. Succinate semialdehyde + NAD+ + H2O <=> Succinate + NADH + H+ (R00713, EC 1.2.1.16). Catalysed by succinate-semialdehyde dehydrogenase / glutarate-semialdehyde dehydrogenase: AES38_00465, AES38_04225.
Succinate semialdehyde => Succinate. Succinate semialdehyde + NADP+ + H2O <=> Succinate + NADPH + H+ (R00714, EC 1.2.1.16, 1.2.1.79). Catalysed by succinate-semialdehyde dehydrogenase / glutarate-semialdehyde dehydrogenase: AES38_00465, AES38_04225.
3,4-Dihydroxyphenylethyleneglycol <=> 3,4-Dihydroxymandelaldehyde. 3,4-Dihydroxyphenylethyleneglycol + NAD+ <=> 3,4-Dihydroxymandelaldehyde + NADH + H+ (R04880, EC 1.1.1.1). Catalysed by alcohol dehydrogenase, propanol-preferring: AES38_05890, AES38_10380.
